tRNA modification in Thermosulfidibacter takaii ABI70S6

Genome GCF_001547735.1 (Aquificota); 35 of 67 orthologous groups present.

- DusA, tRNA-dihydrouridine synthase (COG0042; EC 1.3.1.91): AXH83_RS00635 (WP_158508698.1, 312 aa)
- MiaA, tRNA A37 N6-isopentenylltransferase MiaA (COG0324; EC 2.5.1.75): AXH83_RS01680 (WP_068549059.1, 299 aa)
- MiaB, tRNA A37 methylthiotransferase MiaB (COG0621; EC 2.8.4.3): AXH83_RS02410 (WP_070098504.1, 457 aa), AXH83_RS03515 (WP_068549477.1, 431 aa), AXH83_RS05695 (WP_068549882.1, 426 aa)
- TsaB, tRNA A37 threonylcarbamoyladenosine modification protein TsaB (COG1214): AXH83_RS06680 (WP_068550058.1, 218 aa)
- TsaC, tRNA A37 threonylcarbamoyladenosine synthetase subunit TsaC/SUA5/YrdC (COG0009; EC 2.7.7.87): AXH83_RS05060 (WP_068549766.1, 210 aa)
- TsaD, tRNA A37 threonylcarbamoyltransferase TsaD (COG0533; EC 2.3.1.234): AXH83_RS02080 (WP_068549136.1, 326 aa)
- TsaE, tRNA A37 threonylcarbamoyladenosine biosynthesis protein TsaE (COG0802): AXH83_RS04595 (WP_068549679.1, 139 aa)
- TrmB, tRNA G46 N7-methylase TrmB (COG0220; EC 2.1.1.33): AXH83_RS05410 (WP_083498608.1, 272 aa)
- TrmD, tRNA G37 N-methylase TrmD (COG0336; EC 2.1.1.228): AXH83_RS02000 (WP_068549120.1, 246 aa)
- MnmA, tRNA U34 2-thiouridine synthase MnmA/TrmU, contains the PP-loop ATPase domain (COG0482; EC 2.8.1.13): AXH83_RS00280 (WP_068548557.1, 318 aa), AXH83_RS04765 (WP_068549711.1, 329 aa)
- MnmE, tRNA U34 5-carboxymethylaminomethyl modifying GTPase MnmE/TrmE (COG0486): AXH83_RS00800 (WP_068548751.1, 463 aa)
- MnmG, tRNA U34 5-carboxymethylaminomethyl modifying enzyme MnmG/GidA (COG0445): AXH83_RS00245 (WP_068548545.1, 628 aa)
- PcnB, tRNA nucleotidyltransferase/poly(A) polymerase (COG0617; EC 2.7.7.72): AXH83_RS02240 (WP_068549166.1, 459 aa), AXH83_RS03525 (WP_068549479.1, 872 aa)
- QueA, S-adenosylmethionine:tRNA-ribosyltransferase-isomerase (queuine synthetase) (COG0809; EC 2.4.99.17): AXH83_RS05905 (WP_068549922.1, 341 aa)
- QueC, 7-cyano-7-deazaguanine synthase (queuosine biosynthesis) (COG0603; EC 6.3.4.20): AXH83_RS06130 (WP_068550788.1, 242 aa)
- QueD, 6-pyruvoyl-tetrahydropterin synthase (COG0720; EC 4.1.2.50): AXH83_RS03595 (WP_068549492.1, 123 aa)
- QueE, 7-carboxy-7-deazaguanine synthase NrdG/QueE (COG0602; EC:4.3.99.3): AXH83_RS04245 (WP_068549610.1, 243 aa)
- QueFC, NADPH-dependent 7-cyano-7-deazaguanine reductase QueF, C-terminal domain (COG0780; EC 1.7.1.13): AXH83_RS06840 (WP_068550084.1, 126 aa)
- Gcd14, tRNA A58 N-methylase Trm61 (COG2519; EC 2.1.1.220): AXH83_RS06825 (WP_068550081.1, 253 aa)
- SpoU, tRNA G18 (ribose-2'-O)-methylase SpoU (COG0566; EC 2.1.1.34): AXH83_RS01505 (WP_068548996.1, 246 aa), AXH83_RS02970 (WP_068549304.1, 194 aa)
- TadA, tRNA(Arg) A34 adenosine deaminase TadA (COG0590; EC 3.5.4.33): AXH83_RS06070 (WP_197585785.1, 145 aa)
- RluF, tRNA(Tyr)-35 pseudouridylate synthase RluF (COG1187): AXH83_RS08830 (WP_068550629.1, 247 aa)
- Tgt, Queuine/archaeosine tRNA-ribosyltransferase (COG0343; EC 2.4.2.29): AXH83_RS01590 (WP_068549030.1, 371 aa)
- TilS, tRNA(Ile)-lysidine synthase TilS/MesJ or tRNA-C32 2-thiocytidine synthase TtcA (COG0037; EC 6.3.4.19;EC 2.8.1.-): AXH83_RS03450 (WP_068549465.1, 299 aa), AXH83_RS08455 (WP_068550522.1, 300 aa), AXH83_RS09000 (WP_068550658.1, 455 aa)
- Trm4, tRNA-C34 or C48 C5-methylase Trm4/Trm9 (COG0144; EC:2.1.1.229;EC 2.1.1.-): AXH83_RS06090 (WP_068549952.1, 313 aa), AXH83_RS07660 (WP_068550244.1, 430 aa), AXH83_RS09330 (WP_068550717.1, 446 aa)
- TrmA, tRNA/tmRNA/rRNA uracil-C5-methylase, TrmA/RlmC/RlmD family (COG2265; EC 2.1.1.35;EC 2.1.1.189;EC 2.1.1.190): AXH83_RS04695 (WP_068549697.1, 406 aa)
- TrmFO, Folate-dependent tRNA-U54 methylase TrmFO/GidA (COG1206; EC 2.1.1.74): AXH83_RS07380 (WP_068550178.1, 443 aa)
- TrmJ, tRNA-C32,U32 (ribose-2'-O)-methylase TrmJ or a related methyltransferase (COG0565; EC 2.1.1.200): AXH83_RS02960 (WP_068549300.1, 237 aa)
- TapT, tRNA-U47 aminocarboxypropyltransferase TapT (COG1187; EC:2.5.1.25): AXH83_RS08830 (WP_068550629.1, 247 aa)
- TrmN6, tRNA1(Val) A37 N6-methylase TrmN6 (COG4123; EC 2.1.1.223): AXH83_RS04435 (WP_068549647.1, 247 aa)
- Trm14, tRNA-G6 N2-methylase Trm14 (COG0116; EC 2.1.1.256): AXH83_RS00190 (WP_068548526.1, 368 aa), AXH83_RS00510 (WP_068548645.1, 399 aa)
- TruA, tRNA-U38,U39,U40 pseudouridine synthase TruA (COG0101; EC 5.4.99.12): AXH83_RS05680 (WP_068549879.1, 242 aa)
- TruB, tRNA-U55 pseudouridine synthase TruB (COG0130; EC 5.4.99.25): AXH83_RS02310 (WP_068549179.1, 306 aa)
- TruD, tRNA(Glu) U13 pseudouridine synthase TruD (COG0585; EC 5.4.99.27): AXH83_RS00480 (WP_068548635.1, 385 aa), AXH83_RS01515 (WP_068549000.1, 325 aa), AXH83_RS08920 (WP_158508780.1, 375 aa)
- Tyw1, Wyosine [tRNA(Phe)-imidazoG37] synthetase (COG0731; EC 4.1.3.44): AXH83_RS09010 (WP_068550660.1, 311 aa)
Not found in this genome: MiaE (COG4445), TcdA (COG1179), Bud32 (COG3642), Pcc1 (COG2892), Trm11 (COG1041), MnmC (COG4121), QueG (COG1600), CCA1 (COG1746), Cgi121 (COG1617), Pus10 (COG1258), SEN2 (COG1676), SelU (COG2603), Tan1 (COG1818), Thg1 (COG4021), TiaS (COG1571), TmcA (COG1444), TmcAL (COG1323), Trl1 (COG5324), Trm5 (COG2520), Trm7 (COG0293), Dcm (COG0270), CmoB (COG0500), CmoM (COG2227), TrmK (COG2384), TrmL (COG0219), TrmO (COG1720), TrmR (COG4122), TrmY (COG1901), Trm1 (COG1867), Trm10 (COG2419), Tyw3 (COG1590),  (COG2117)
